# Vesicle trafficking > anterograde trafficking > vesicle tethering > TRAPP-I tethering complex

Organism: Solanum tuberosum
Source: MapMan bin assignment (Mercator4 v7, UniTato)

Vesicle trafficking > anterograde trafficking > vesicle tethering > TRAPP-I tethering complex > component *(TRAPPC1/BET5) (1):
- Soltu.DM.03G023290

Vesicle trafficking > anterograde trafficking > vesicle tethering > TRAPP-I tethering complex > component *(TRAPPC2/TRS20) (1):
Soltu.DM.06G023740

Vesicle trafficking > anterograde trafficking > vesicle tethering > TRAPP-I tethering complex > component *(TRAPPC3/BET3) (3):
- Soltu.DM.01G035710
- Soltu.DM.08G009580
- Soltu.DM.10G001680

Vesicle trafficking > anterograde trafficking > vesicle tethering > TRAPP-I tethering complex > component *(TRAPPC4/TRS23) (1):
- Soltu.DM.01G040580

Vesicle trafficking > anterograde trafficking > vesicle tethering > TRAPP-I tethering complex > component *(TRAPPC5/TRS31) (1):
Soltu.DM.04G010010

Vesicle trafficking > anterograde trafficking > vesicle tethering > TRAPP-I tethering complex > component *(TRAPPC6/TRS33) (1):
Soltu.DM.04G028510

Identifier: 22.1.3.1
Parent bin: Vesicle trafficking > anterograde trafficking > vesicle tethering
Child terms with annotated genes: Vesicle trafficking > anterograde trafficking > vesicle tethering > TRAPP-I tethering complex > component *(TRAPPC1/BET5) (1); Vesicle trafficking > anterograde trafficking > vesicle tethering > TRAPP-I tethering complex > component *(TRAPPC2/TRS20) (1); Vesicle trafficking > anterograde trafficking > vesicle tethering > TRAPP-I tethering complex > component *(TRAPPC3/BET3) (3); Vesicle trafficking > anterograde trafficking > vesicle tethering > TRAPP-I tethering complex > component *(TRAPPC4/TRS23) (1); Vesicle trafficking > anterograde trafficking > vesicle tethering > TRAPP-I tethering complex > component *(TRAPPC5/TRS31) (1); Vesicle trafficking > anterograde trafficking > vesicle tethering > TRAPP-I tethering complex > component *(TRAPPC6/TRS33) (1)
